LPS core biosynthesis in Nitrospira lenta

Class: Bacterial outer membrane biogenesis. Proteins placed by automatic annotation (unreviewed entries).

Member: lipid IVA 3-deoxy-D-manno-octulosonic acid transferase (EC 2.4.99.12). Genes: waaA (NITLEN_40121, A0A330LF61)
  lipid IVA (E. coli) + CMP-3-deoxy-beta-D-manno-octulosonate = alpha-Kdo-(2->6)-lipid IVA (E. coli) + CMP + H(+) [RHEA:28066]
